Oxidative phosphorylation in Kineococcus aurantiacus

Class: Energy metabolism. Proteins placed by automatic annotation (unreviewed entries).

Member: cytochrome-c oxidase (EC 7.1.1.9). Genes: BJ968_000630 (A0A7Y9AV76)
  4 Fe(II)-[cytochrome c] + O2 + 8 H(+)(in) = 4 Fe(III)-[cytochrome c] + 2 H2O + 4 H(+)(out) [RHEA:11436]
